A KEGG organism pathway
Organism: Lethenteron reissneri (Far Eastern brook lamprey) (Eukaryotes > Animals > other Vertebrates > Jawless fishes)
Derived from the reference map by orthology, which does not show that the pathway is active here.

Interactions and regulation (reference wiring, genes placed by orthology)
- SEC13 binds SEC24B/SEC24C/133350507 [SEC24] and 133341803 [SAR1].
- PREB activates 133341803 [SAR1].
- ERO1B activates PDIA4 group (PDIA4, PDIA6, TXNDC5, 133340598 [PDIA1], 133345863 [PDIA1], 133345879 [PDIA1], 133354757 [PDIA1]).
- BCAP31 binds the complex of SSR1/133354253 [SSR2]/133342829 [SSR4] + SEC61A1 group (SEC61A1, 133340681 [SEC61G], 133356839 [SEC61G], 133360436 [SEC61G], 133360437 [SEC61G]).
- SVIP inhibits UBXN4/UBXN1/133344325 [NSFL1C] and NPLOC4.
- SVIP binds 133350548 [VCP]/133359164 [VCP].
- UBXN4/UBXN1/133344325 [NSFL1C] binds 133350548 [VCP]/133359164 [VCP].
- NPLOC4 binds 133350548 [VCP]/133359164 [VCP].
- EIF2AK3 phosphorylates EIF2S1.
- EIF2AK3 activates 133346146 [NFE2L2].
- EIF2S1 activates 133340617 [ATF4].
- 133353607 [ERN1]/133358801 [ERN1]/133358802 [ERN1] activates 133361160 [TRAF2]/133361163 [TRAF2]/133361243 [TRAF2] and XBP1.
- MAP2K7 activates 133350571 [JNK]/133354536 [JNK].
- BAX group (BAX, 133343730 [BAX], 133360311 [BAK], 133360399 [BAK]) activates 133341336 [CAPN1] group (133341336 [CAPN1], 133342422 [CAPN1], 133347252 [CAPN1], 133347268 [CAPN1]).

Genes
- OST4 (133361724): dolichyl-diphosphooligosaccharide---protein glycosyltransferase subunit 4 [K00730]
- MOGS (133357064): mannosyl-oligosaccharide glucosidase [K01228; EC 3.2.1.106]
- 133351763: mannosyl-oligosaccharide 1,2-alpha-mannosidase IA-like [K01230; EC 3.2.1.113]
- 133354371: mannosyl-oligosaccharide 1,2-alpha-mannosidase IA-like isoform X1 [K01230; EC 3.2.1.113]
- 133341336: calpain-1 catalytic subunit-like [K01367; EC 3.4.22.52]
- 133342422: calpain-9-like isoform X1 [K01367; EC 3.4.22.52]
- 133347252: calpain-1 catalytic subunit-like isoform X1 [K01367; EC 3.4.22.52]
- 133347268: calpain-1 catalytic subunit-like [K01367; EC 3.4.22.52]
- NGLY1 (133356204): peptide-N(4)-(N-acetyl-beta-glucosaminyl)asparagine amidase [K01456; EC 3.5.1.52]
- 133343730: apoptosis regulator BAX [K02159]
- BAX (133347608): apoptosis regulator BAX isoform X1 [K02159]
- SKP1 (133359599): S-phase kinase-associated protein 1 [K03094]
- 133361160: TNF receptor-associated factor 2-like isoform X1 [K03173; EC 2.3.2.27]
- 133361163: TNF receptor-associated factor 2-like isoform X1 [K03173; EC 2.3.2.27]
- 133361243: TNF receptor-associated factor 2-like isoform X1 [K03173; EC 2.3.2.27]
- EIF2S1 (133346989): eukaryotic translation initiation factor 2 subunit 1 [K03237]
- HSPA8 (133341990): heat shock 70kDa protein 1/6/8 [K03283]
- 133361114: heat shock 70kDa protein 1/6/8 [K03283]
- CUL1 (133344795): cullin 1 [K03347]
- RBX1 (133340675): E3 ubiquitin-protein ligase RBX1 [K03868; EC 2.3.2.32]
- 133360292: RING-box protein 1-like [K03868; EC 2.3.2.32]
- 133360954: E3 ubiquitin-protein ligase RBX1-like [K03868; EC 2.3.2.32]
- 133347259: LOW QUALITY PROTEIN: heat shock protein HSP 90-alpha-like [K04079]
- 133340617: cyclic AMP-dependent transcription factor ATF-4 [K04374]
- MAP2K7 (133348675): dual specificity mitogen-activated protein kinase kinase 7 isoform X1 [K04431; EC 2.7.12.2]
- 133350571: mitogen-activated protein kinase 8 isoform X1 [K04440; EC 2.7.11.24]
- 133354536: mitogen-activated protein kinase 8-like isoform X1 [K04440; EC 2.7.11.24]
- UBE2G2 (133357249): ubiquitin-conjugating enzyme E2 G2 [K04555; EC 2.3.2.23]
- 133342829: translocon-associated protein subunit delta-like [K04571]
- 133342410: LOW QUALITY PROTEIN: neutral alpha-glucosidase C-like [K05546; EC 3.2.1.207]
- 133356257: LOW QUALITY PROTEIN: neutral alpha-glucosidase AB-like [K05546; EC 3.2.1.207]
- 133346146: nuclear factor erythroid 2-related factor 2 [K05638]
- 133341867: ubiquitin-conjugating enzyme E2 D2 [K06689; EC 2.3.2.23]
- 133350520: ubiquitin-conjugating enzyme E2 D2 [K06689; EC 2.3.2.23]
- 133354455: ubiquitin-conjugating enzyme E2 D2-like isoform X1 [K06689; EC 2.3.2.23]
- STT3A (133342095): LOW QUALITY PROTEIN: dolichyl-diphosphooligosaccharide--protein glycosyltransferase subunit STT3A [K07151; EC 2.4.99.18]
- STT3B (133344736): dolichyl-diphosphooligosaccharide--protein glycosyltransferase subunit STT3B [K07151; EC 2.4.99.18]
- 133340681: protein transport protein Sec61 subunit gamma-like [K07342]
- 133356839: protein transport protein Sec61 gamma-1 subunit-like [K07342]
- 133360436: protein transport protein Sec61 subunit gamma-like [K07342]
- 133360437: protein transport protein Sec61 subunit gamma-like [K07342]
- MBTPS2 (133353892): membrane-bound transcription factor site-2 protease [K07765; EC 3.4.24.85]
- 133341803: GTP-binding protein SAR1b [K07953; EC 3.6.5.-]
- 133349977: calnexin [K08054]
- PDIA3 (133354244): protein disulfide-isomerase A3 [K08056; EC 5.3.4.1]
- PRKCSH (133351924): protein kinase C substrate 80K-H [K08288]
- MBTPS1 (133350884): membrane-bound transcription factor site-1 protease isoform X1 [K08653; EC 3.4.21.112]
- 133353607: LOW QUALITY PROTEIN: serine/threonine-protein kinase/endoribonuclease IRE1-like [K08852; EC 2.7.11.1, 3.1.26.-]
- 133358801: LOW QUALITY PROTEIN: serine/threonine-protein kinase/endoribonuclease IRE1-like [K08852; EC 2.7.11.1, 3.1.26.-]
- 133358802: LOW QUALITY PROTEIN: serine/threonine-protein kinase/endoribonuclease IRE1-like [K08852; EC 2.7.11.1, 3.1.26.-]
- EIF2AK3 (133343368): eukaryotic translation initiation factor 2-alpha kinase 3 isoform X1 [K08860; EC 2.7.11.1]
- XBP1 (133348448): X box-binding protein 1 [K09027]
- HSP90B1 (133355426): heat shock protein 90kDa beta [K09487]
- 133360034: endoplasmic reticulum chaperone BiP [K09490; EC 5.6.1.10]
- 133360072: endoplasmic reticulum chaperone BiP [K09490; EC 5.6.1.10]
- DNAJA2 (133350932): DnaJ homolog subfamily A member 2 [K09503]
- 133349809: DnaJ homolog subfamily B member 2 [K09508]
- DNAJB11 (133349766): DnaJ homolog subfamily B member 11 [K09517]
- 133354363: DnaJ homolog subfamily B member 12 [K09518]
- DNAJC1 (133344700): DnaJ homolog subfamily C member 1 [K09521]
- DNAJC3 (133360998): DnaJ homolog subfamily C member 3 [K09523]
- DNAJC10 (133345903): DnaJ homolog subfamily C member 10 [K09530; EC 1.8.4.-]
- BAG1 (133345058): BCL2-associated athanogene 1 [K09555]
- BAG2 (133352948): BCL2-associated athanogene 2 [K09556]
- STUB1 (133347927): E3 ubiquitin-protein ligase CHIP [K09561; EC 2.3.2.27]
- HSPBP1 (133360364): hsp70-interacting protein [K09562]
- 133340598: protein disulfide-isomerase-like [K09580; EC 5.3.4.1]
- 133345863: protein disulfide-isomerase-like [K09580; EC 5.3.4.1]
- 133345879: protein disulfide-isomerase-like [K09580; EC 5.3.4.1]
- 133354757: protein disulfide-isomerase-like [K09580; EC 5.3.4.1]
- PDIA4 (133345950): protein disulfide-isomerase A4 [K09582; EC 5.3.4.1]
- PDIA6 (133352878): protein disulfide-isomerase A6 [K09584; EC 5.3.4.1]
- LMAN2 (133343518): lectin, mannose-binding 2 [K10082]
- EDEM1 (133342633): ER degradation enhancer, mannosidase alpha-like 1 [K10084]
- EDEM2 (133354954): ER degradation enhancer, mannosidase alpha-like 2 [K10085]
- OS9 (133346066): protein OS-9 [K10088]
- UBE2G1 (133362984): ubiquitin-conjugating enzyme E2 G1 [K10575; EC 2.3.2.23]
- 133339736: ubiquitin-conjugating enzyme E2 J1-like [K10578; EC 2.3.2.23]
- 133339742: ubiquitin-conjugating enzyme E2 J1-like [K10578; EC 2.3.2.23]
- UBE4B (133351207): ubiquitin conjugation factor E4 B isoform X1 [K10597; EC 2.3.2.27]
- 133352589: LOW QUALITY PROTEIN: E3 ubiquitin-protein ligase synoviolin B-like [K10601; EC 2.3.2.27]
- AMFR (133355764): E3 ubiquitin-protein ligase AMFR [K10636; EC 2.3.2.36]
- 133350977: E3 ubiquitin-protein ligase MARCHF6-like isoform X1 [K10661; EC 2.3.2.27]
- 133355785: E3 ubiquitin-protein ligase MARCHF6-like isoform X1 [K10661; EC 2.3.2.27]
- RNF185 (133361682): E3 ubiquitin-protein ligase RNF185 isoform X1 [K10666; EC 2.3.2.27]
- SEC61A1 (133342598): protein transport protein SEC61 subunit alpha [K10956]
- ERO1B (133356243): ERO1-like protein beta [K10976; EC 1.8.4.-]
- DERL1 (133350922): Derlin-1 [K11519]
- ATXN3 (133341326): ataxin-3 [K11863; EC 3.4.22.-]
- SEC62 (133352337): translocation protein SEC62 [K12275]
- RPN1 (133355517): dolichyl-diphosphooligosaccharide---protein glycosyltransferase subunit 1 (ribophorin I) [K12666]
- RPN2 (133353091): dolichyl-diphosphooligosaccharide---protein glycosyltransferase subunit 2 (ribophorin II) [K12667]
- DAD1 (133340477): dolichyl-diphosphooligosaccharide---protein glycosyltransferase subunit DAD1/OST2 [K12668]
- DDOST (133351090): dolichyl-diphosphooligosaccharide---protein glycosyltransferase subunit DDOST/WBP1 [K12670]
- SSR1 (133354948): translocon-associated protein subunit alpha [K13249]
- 133354253: translocon-associated protein subunit beta-like [K13250]
- 133350548: transitional endoplasmic reticulum ATPase [K13525]
- 133359164: transitional endoplasmic reticulum ATPase-like [K13525]
- YOD1 (133351624): ubiquitin thioesterase OTU1 [K13719; EC 3.1.2.-]
- TXNDC5 (133349282): thioredoxin domain-containing protein 5 [K13984; EC 5.3.4.1]
- 133362983: Derlin-2/3 [K13989]
- RRBP1 (133347141): ribosome-binding protein 1 [K14000]
- SIL1 (133359967): nucleotide exchange factor SIL1 [K14001]
- PREB (133349251): prolactin regulatory element-binding protein [K14003]
- SEC13 (133342665): protein SEC13 homolog [K14004]
- 133350507: protein transport protein SEC24 [K14007]
- SEC24B (133354323): protein transport protein SEC24 [K14007]
- SEC24C (133354481): protein transport protein SEC24 [K14007]
- ERLEC1 (133347286): endoplasmic reticulum lectin 1 [K14008]
- BCAP31 (133356843): B-cell receptor-associated protein 31 [K14009]
- 133344325: UBX domain-containing protein 1 [K14012]
- SVIP (133360309): small VCP/p97-interacting protein [K14014]
- NPLOC4 (133347714): nuclear protein localization protein 4 [K14015]
- 133355755: wolframin-like isoform X1 [K14020]
- 133360311: Bcl-2 homologous antagonist/killer [K14021]
- 133360399: Bcl-2 homologous antagonist/killer [K14021]
- SELENOS (133349824): selenoprotein S [K14025]
- 133356188: SEL1 protein [K14026]
- MAN1B1 (133341800): endoplasmic reticulum mannosyl-oligosaccharide 1,2-alpha-mannosidase [K23741; EC 3.2.1.209]
- UBXN4 (133355849): UBX domain-containing protein 1/4 [K24348]
- UBXN1 (133360800): UBX domain-containing protein 1/4 [K24348]
- 133354478: oligosaccharyltransferase complex subunit OSTC [K26501]
- TMEM258 (133347735): transmembrane protein 258 [K26502]
- KRTCAP2 (133355246): dolichyl-diphosphooligosaccharide--protein glycosyltransferase subunit KCP2 [K28202]

The pathway described above: Protein processing in endoplasmic reticulum - Lethenteron reissneri (Far Eastern brook lamprey)
KEGG pathway lrj04141
Class: Genetic Information Processing > Folding, sorting and degradation
